Pathway: Glycerolipid metabolism - Sporosarcina thermotolerans
KEGG pathway stho00561
Organism: Sporosarcina thermotolerans (Prokaryotes > Bacteria > Bacilli > Sporosarcina)
Derived from the reference map by orthology, which does not show that the pathway is active here.
Only part of this genome's gene assignments is listed here.
Class: Metabolism > Lipid metabolism

[Reactions]
Acyl phosphate + sn-Glycerol 3-phosphate => 1-Acyl-sn-glycerol 3-phosphate. Acyl phosphate + sn-Glycerol 3-phosphate <=> 1-Acyl-sn-glycerol 3-phosphate + Orthophosphate (R12241, EC 2.3.1.275). Catalysed by acyl phosphate:glycerol-3-phosphate acyltransferase: QNH10_01585, plsY (QNH10_13295).
1,2-Diacyl-sn-glycerol => Phosphatidate. ATP + 1,2-Diacyl-sn-glycerol <=> ADP + Phosphatidate (R02240, EC 2.7.1.107). Catalysed by diacylglycerol kinase (ATP): QNH10_06780.
Diglucosyldiacylglycerol => Glycerophosphoglycoglycerolipid. Phosphatidylglycerol + Diglucosyldiacylglycerol <=> 1,2-Diacyl-sn-glycerol + Glycerophosphoglycoglycerolipid (R05081, EC 2.7.8.20). Catalysed by lipoteichoic acid synthase: QNH10_15155.
alpha-Kojibiosyldiacylglycerol => Glycerophosphoglycoglycerolipid. Phosphatidylglycerol + alpha-Kojibiosyldiacylglycerol <=> 1,2-Diacyl-sn-glycerol + Glycerophosphoglycoglycerolipid (R10849, EC 2.7.8.20). Catalysed by lipoteichoic acid synthase: QNH10_15155.
3-Hydroxypropanal => Propane-1,3-diol. Propane-1,3-diol + NAD+ <=> 3-Hydroxypropanal + NADH + H+ (R03119, EC 1.1.1.202). Catalysed by 1,3-propanediol dehydrogenase: QNH10_09215.
Acyl-[acyl-carrier protein] => Acyl phosphate. Acyl-[acyl-carrier protein] + Orthophosphate <=> Acyl phosphate + Acyl-carrier protein (R12240, EC 2.3.1.274). Catalysed by phosphate acyltransferase: plsX (QNH10_11620).
